Clusters of the STRING functional association network
Organism: Pseudonocardia autotrophica

Mixed, incl. Biotin metabolic process, and Thioredoxin: OSY42500.1 (Luciferase-like monooxygenase); paaX_2 (Transcriptional repressor PaaX); bioA (Adenosylmethionine-8-amino-7-oxononanoate aminotransferase); trxC (Putative thioredoxin-2); bioF1 (8-amino-7-oxononanoate synthase 1); bioD (ATP-dependent dethiobiotin synthetase BioD); bioB (Biotin synthase); bcp_2 (Putative peroxiredoxin/MT2597); mhpC_3 (2-hydroxy-6-oxononadienedioate/2-hydroxy-6- oxononatrienedioate hydrol); opcR (HTH-type transcriptional repressor OpcR); bioN (Energy-coupling factor transporter transmembrane protein BioN); bioM (Biotin transport ATP-binding protein BioM); paaJ (3-oxoadipyl-CoA/3-oxo-5,6-dehydrosuberyl-CoA thiolase); yhfT (Putative acyl--CoA ligase YhfT); bioY (Biotin transporter BioY)
Biotin biosynthesis, and PaaX-like protein: paaX_2 (Transcriptional repressor PaaX); bioA (Adenosylmethionine-8-amino-7-oxononanoate aminotransferase); bioF1 (8-amino-7-oxononanoate synthase 1); bioD (ATP-dependent dethiobiotin synthetase BioD); bioB (Biotin synthase)
Mixed, incl. Vitamin transport, and Cobalt transport protein: bioN (Energy-coupling factor transporter transmembrane protein BioN); bioM (Biotin transport ATP-binding protein BioM); paaJ (3-oxoadipyl-CoA/3-oxo-5,6-dehydrosuberyl-CoA thiolase); yhfT (Putative acyl--CoA ligase YhfT); bioY (Biotin transporter BioY)
Thiamine metabolism: thiE (Thiamine-phosphate synthase); hcnC (Hydrogen cyanide synthase subunit HcnC precursor); ThiS (Sulfur carrier protein ThiS); thiG (Thiazole synthase); OSY43968.1 (CAAX amino terminal protease self- immunity); thiC (Phosphomethylpyrimidine synthase); thiD (Hydroxymethylpyrimidine/phosphomethylpyrimidine kinase); OSY44154.1 (Multifunctional thiamine-phosphate pyrophosphorylase/synthase/phosphom); tenA (Thiaminase-2); rsgA (Putative ribosome biogenesis GTPase RsgA); thiL_2 (Thiamine-monophosphate kinase)
Thiamine metabolism: thiE (Thiamine-phosphate synthase); hcnC (Hydrogen cyanide synthase subunit HcnC precursor); ThiS (Sulfur carrier protein ThiS); thiG (Thiazole synthase); thiC (Phosphomethylpyrimidine synthase); thiD (Hydroxymethylpyrimidine/phosphomethylpyrimidine kinase)
Mixed, incl. Prosthetic group metabolic process, and Nitrogen metabolism: moaE (Molybdopterin synthase catalytic subunit); mog (Molybdopterin adenylyltransferase); moaC2 (Cyclic pyranopterin monophosphate synthase accessory protein 2); moeA_1 (Molybdopterin molybdenumtransferase); OSY44114.1 (ThiS family protein); moaA_1 (Cyclic pyranopterin monophosphate synthase); OSY44117.1 (Helix-turn-helix domain protein); cysW_1 (Sulfate transport system permease protein CysW); potA_1 (Spermidine/putrescine import ATP-binding protein PotA); OSY42896.1 (D-arabitol-phosphate dehydrogenase); dthadh (D-threo-3-hydroxyaspartate dehydratase); mshD_2 (Mycothiol acetyltransferase); ykfC_1 (Gamma-D-glutamyl-L-lysine endopeptidase); OSY42904.1 (CBS domain protein); TrxB_1 (Ferredoxin--NADP reductase); OSY42906.1 (Ferredoxin); dmsA_1 (Dimethyl sulfoxide reductase DmsA precursor); OSY42337.1 (Nitronate monooxygenase); moeZ_1 (Putative adenylyltransferase/sulfurtransferase MoeZ); narK (Nitrate/nitrite transporter NarK); nasC (Assimilatory nitrate reductase catalytic subunit); nasD_1 (Nitrite reductase [NAD(P)H]); nasD_2 (Nitrite reductase [NAD(P)H]); nirD (Nitrite reductase (NADH) small subunit); fdhD (Formate dehydrogenase accessory protein); OSY41524.1 (Molybdopterin-guanine dinucleotide biosynthesis protein A); modA (Molybdate-binding periplasmic protein precursor); fdhF_2 (Formate dehydrogenase H); ynfF (Putative dimethyl sulfoxide reductase chain YnfF precursor); nphR_3 (Transcriptional activator NphR); cysO (Sulfur carrier protein CysO); OSY35829.1 (Nitronate monooxygenase); moeA_2 (Molybdopterin molybdenumtransferase); moaB (Molybdenum cofactor biosynthesis protein B); OSY35599.1 (Major Facilitator Superfamily protein); mmgC_24 (Acyl-CoA dehydrogenase); acrC_6 (Acryloyl-CoA reductase (NADH)); OSY35541.1 (Hypothetical protein)
Prosthetic group metabolic process, and Nitrogen metabolism: moaE (Molybdopterin synthase catalytic subunit); mog (Molybdopterin adenylyltransferase); moaC2 (Cyclic pyranopterin monophosphate synthase accessory protein 2); moeA_1 (Molybdopterin molybdenumtransferase); OSY44114.1 (ThiS family protein); moaA_1 (Cyclic pyranopterin monophosphate synthase); OSY44117.1 (Helix-turn-helix domain protein); cysW_1 (Sulfate transport system permease protein CysW); potA_1 (Spermidine/putrescine import ATP-binding protein PotA); OSY42337.1 (Nitronate monooxygenase); moeZ_1 (Putative adenylyltransferase/sulfurtransferase MoeZ); narK (Nitrate/nitrite transporter NarK); nasC (Assimilatory nitrate reductase catalytic subunit); nasD_1 (Nitrite reductase [NAD(P)H]); nasD_2 (Nitrite reductase [NAD(P)H]); nirD (Nitrite reductase (NADH) small subunit); fdhD (Formate dehydrogenase accessory protein); OSY41524.1 (Molybdopterin-guanine dinucleotide biosynthesis protein A); modA (Molybdate-binding periplasmic protein precursor); fdhF_2 (Formate dehydrogenase H); cysO (Sulfur carrier protein CysO); OSY35829.1 (Nitronate monooxygenase); moeA_2 (Molybdopterin molybdenumtransferase); moaB (Molybdenum cofactor biosynthesis protein B); mmgC_24 (Acyl-CoA dehydrogenase); acrC_6 (Acryloyl-CoA reductase (NADH)); OSY35541.1 (Hypothetical protein)
Prosthetic group metabolic process, and Molybdate ion transport: moaE (Molybdopterin synthase catalytic subunit); mog (Molybdopterin adenylyltransferase); moaC2 (Cyclic pyranopterin monophosphate synthase accessory protein 2); moeA_1 (Molybdopterin molybdenumtransferase); OSY44114.1 (ThiS family protein); moaA_1 (Cyclic pyranopterin monophosphate synthase); OSY44117.1 (Helix-turn-helix domain protein); cysW_1 (Sulfate transport system permease protein CysW); potA_1 (Spermidine/putrescine import ATP-binding protein PotA); moeZ_1 (Putative adenylyltransferase/sulfurtransferase MoeZ); fdhD (Formate dehydrogenase accessory protein); OSY41524.1 (Molybdopterin-guanine dinucleotide biosynthesis protein A); modA (Molybdate-binding periplasmic protein precursor); fdhF_2 (Formate dehydrogenase H); cysO (Sulfur carrier protein CysO); moeA_2 (Molybdopterin molybdenumtransferase); moaB (Molybdenum cofactor biosynthesis protein B); OSY35541.1 (Hypothetical protein)
Prosthetic group metabolic process: moaE (Molybdopterin synthase catalytic subunit); mog (Molybdopterin adenylyltransferase); moaC2 (Cyclic pyranopterin monophosphate synthase accessory protein 2); moeA_1 (Molybdopterin molybdenumtransferase); OSY44114.1 (ThiS family protein); moaA_1 (Cyclic pyranopterin monophosphate synthase); moeZ_1 (Putative adenylyltransferase/sulfurtransferase MoeZ); OSY41524.1 (Molybdopterin-guanine dinucleotide biosynthesis protein A); cysO (Sulfur carrier protein CysO); moeA_2 (Molybdopterin molybdenumtransferase); moaB (Molybdenum cofactor biosynthesis protein B); OSY35541.1 (Hypothetical protein)
Prosthetic group metabolic process: mog (Molybdopterin adenylyltransferase); moaC2 (Cyclic pyranopterin monophosphate synthase accessory protein 2); moeA_1 (Molybdopterin molybdenumtransferase); moaA_1 (Cyclic pyranopterin monophosphate synthase); OSY41524.1 (Molybdopterin-guanine dinucleotide biosynthesis protein A); moeA_2 (Molybdopterin molybdenumtransferase); moaB (Molybdenum cofactor biosynthesis protein B)
ThiS family, and Ubiquitin-like modifier activating enzyme activity: moaE (Molybdopterin synthase catalytic subunit); OSY44114.1 (ThiS family protein); moeZ_1 (Putative adenylyltransferase/sulfurtransferase MoeZ); cysO (Sulfur carrier protein CysO); OSY35541.1 (Hypothetical protein)
Nitrate assimilation, and NADH-rubredoxin oxidoreductase, C-terminal: narK (Nitrate/nitrite transporter NarK); nasC (Assimilatory nitrate reductase catalytic subunit); nasD_1 (Nitrite reductase [NAD(P)H]); nasD_2 (Nitrite reductase [NAD(P)H]); nirD (Nitrite reductase (NADH) small subunit)
Mixed, incl. D-serine metabolic process, and 7Fe ferredoxin: OSY42896.1 (D-arabitol-phosphate dehydrogenase); dthadh (D-threo-3-hydroxyaspartate dehydratase); mshD_2 (Mycothiol acetyltransferase); ykfC_1 (Gamma-D-glutamyl-L-lysine endopeptidase); OSY42904.1 (CBS domain protein); TrxB_1 (Ferredoxin--NADP reductase); OSY42906.1 (Ferredoxin); dmsA_1 (Dimethyl sulfoxide reductase DmsA precursor)
Mixed, incl. P-type ATPase, cytoplasmic domain N, and Thioredoxin-like fold: cadA_1 (Putative cadmium-transporting ATPase); cadC_1 (Cadmium resistance transcriptional regulatory protein CadC); OSY43907.1 (Hypothetical protein); OSY43299.1 (Calcium-transporting ATPase 1); fadR_1 (Fatty acid metabolism regulator protein); copA_1 (Copper-exporting P-type ATPase A); OSY42480.1 (Hypothetical protein); OSY42554.1 (VIT family protein); OSY42557.1 (Methylamine utilization protein MauE); pknE_1 (Serine/threonine-protein kinase PknE); copA_2 (Copper-exporting P-type ATPase A); pknE_2 (Serine/threonine-protein kinase PknE); OSY42131.1 (Alpha/beta hydrolase family protein); copA_3 (Copper-exporting P-type ATPase A); OSY40084.1 (Hypothetical protein); copZ_1 (Copper chaperone CopZ); csoR_1 (Copper-sensing transcriptional repressor CsoR); ctpD (Putative cobalt/nickel-exporting P-type ATPase); kmtR_1 (HTH-type transcriptional regulator KmtR); OSY39684.1 (Hypothetical protein); OSY39384.1 (Copper/zinc superoxide dismutase (SODC)); OSY37567.1 (Peptidase family M50); OSY36639.1 (Hypothetical protein); OSY36640.1 (Hypothetical protein); cadA_2 (Putative cadmium-transporting ATPase); cadC_2 (Cadmium resistance transcriptional regulatory protein CadC); OSY36643.1 (Hypothetical protein); OSY36644.1 (DSBA-like thioredoxin domain protein); OSY36645.1 (Hypothetical protein); czcD (Cadmium, cobalt and zinc/H(+)-K(+) antiporter); kmtR_2 (HTH-type transcriptional regulator KmtR); mgtB (Magnesium-transporting ATPase, P-type 1); ctpV_2 (Putative copper-exporting P-type ATPase V); OSY34557.1 (Hypothetical protein); copA_4 (Copper-exporting P-type ATPase A); OSY34520.1 (Hypothetical protein); copZ_2 (Copper chaperone CopZ); csoR_3 (Copper-sensing transcriptional repressor CsoR)
Mixed, incl. P-type ATPase, cytoplasmic domain N, and Copper ion binding protein: cadA_1 (Putative cadmium-transporting ATPase); cadC_1 (Cadmium resistance transcriptional regulatory protein CadC); OSY43907.1 (Hypothetical protein); OSY43299.1 (Calcium-transporting ATPase 1); fadR_1 (Fatty acid metabolism regulator protein); copA_1 (Copper-exporting P-type ATPase A); OSY42480.1 (Hypothetical protein); OSY42554.1 (VIT family protein); OSY42557.1 (Methylamine utilization protein MauE); pknE_1 (Serine/threonine-protein kinase PknE); copA_2 (Copper-exporting P-type ATPase A); pknE_2 (Serine/threonine-protein kinase PknE); OSY42131.1 (Alpha/beta hydrolase family protein); copA_3 (Copper-exporting P-type ATPase A); OSY40084.1 (Hypothetical protein); copZ_1 (Copper chaperone CopZ); csoR_1 (Copper-sensing transcriptional repressor CsoR); ctpD (Putative cobalt/nickel-exporting P-type ATPase); kmtR_1 (HTH-type transcriptional regulator KmtR); OSY39684.1 (Hypothetical protein); OSY39384.1 (Copper/zinc superoxide dismutase (SODC)); OSY37567.1 (Peptidase family M50); czcD (Cadmium, cobalt and zinc/H(+)-K(+) antiporter); kmtR_2 (HTH-type transcriptional regulator KmtR); mgtB (Magnesium-transporting ATPase, P-type 1); ctpV_2 (Putative copper-exporting P-type ATPase V); OSY34557.1 (Hypothetical protein); copA_4 (Copper-exporting P-type ATPase A); OSY34520.1 (Hypothetical protein); copZ_2 (Copper chaperone CopZ); csoR_3 (Copper-sensing transcriptional repressor CsoR)
Mixed, incl. Heavy metal-associated domain, HMA, and Haloacid dehalogenase-like hydrolase: fadR_1 (Fatty acid metabolism regulator protein); copA_1 (Copper-exporting P-type ATPase A); OSY42480.1 (Hypothetical protein); OSY42557.1 (Methylamine utilization protein MauE); pknE_1 (Serine/threonine-protein kinase PknE); copA_2 (Copper-exporting P-type ATPase A); pknE_2 (Serine/threonine-protein kinase PknE); copA_3 (Copper-exporting P-type ATPase A); OSY40084.1 (Hypothetical protein); copZ_1 (Copper chaperone CopZ); csoR_1 (Copper-sensing transcriptional repressor CsoR); ctpD (Putative cobalt/nickel-exporting P-type ATPase); kmtR_1 (HTH-type transcriptional regulator KmtR); OSY39384.1 (Copper/zinc superoxide dismutase (SODC)); ctpV_2 (Putative copper-exporting P-type ATPase V); OSY34557.1 (Hypothetical protein); copA_4 (Copper-exporting P-type ATPase A); OSY34520.1 (Hypothetical protein); copZ_2 (Copper chaperone CopZ); csoR_3 (Copper-sensing transcriptional repressor CsoR)
Mixed, incl. Heavy metal-associated domain, HMA, and Sulfuric ester hydrolase activity: fadR_1 (Fatty acid metabolism regulator protein); copA_1 (Copper-exporting P-type ATPase A); OSY42480.1 (Hypothetical protein); copA_3 (Copper-exporting P-type ATPase A); OSY40084.1 (Hypothetical protein); copZ_1 (Copper chaperone CopZ); csoR_1 (Copper-sensing transcriptional repressor CsoR); ctpD (Putative cobalt/nickel-exporting P-type ATPase); kmtR_1 (HTH-type transcriptional regulator KmtR); OSY39384.1 (Copper/zinc superoxide dismutase (SODC)); copA_4 (Copper-exporting P-type ATPase A); OSY34520.1 (Hypothetical protein); copZ_2 (Copper chaperone CopZ); csoR_3 (Copper-sensing transcriptional repressor CsoR)
Heavy-metal-associated domain, and Superoxide dismutase activity: copA_3 (Copper-exporting P-type ATPase A); OSY40084.1 (Hypothetical protein); copZ_1 (Copper chaperone CopZ); csoR_1 (Copper-sensing transcriptional repressor CsoR); OSY39384.1 (Copper/zinc superoxide dismutase (SODC))
Sulfuric ester hydrolase activity, and Haloacid dehalogenase-like hydrolase: fadR_1 (Fatty acid metabolism regulator protein); copA_1 (Copper-exporting P-type ATPase A); OSY42480.1 (Hypothetical protein); ctpD (Putative cobalt/nickel-exporting P-type ATPase); kmtR_1 (HTH-type transcriptional regulator KmtR)
Calcium ion transport, and Transition metal ion transmembrane transporter activity: OSY43299.1 (Calcium-transporting ATPase 1); OSY42554.1 (VIT family protein); czcD (Cadmium, cobalt and zinc/H(+)-K(+) antiporter); kmtR_2 (HTH-type transcriptional regulator KmtR); mgtB (Magnesium-transporting ATPase, P-type 1)
Mixed, incl. Phospholipid methyltransferase, and DSBA-like thioredoxin domain: OSY36639.1 (Hypothetical protein); OSY36640.1 (Hypothetical protein); cadA_2 (Putative cadmium-transporting ATPase); cadC_2 (Cadmium resistance transcriptional regulatory protein CadC); OSY36643.1 (Hypothetical protein); OSY36644.1 (DSBA-like thioredoxin domain protein)
Mixed, incl. Rhodanese Homology Domain, and Blockage of phagosome acidification: hchA_1 (Molecular chaperone Hsp31 and glyoxalase 3); pksB_1 (Putative polyketide biosynthesis zinc-dependent hydrolase PksB); truA (tRNA pseudouridine synthase A); sodA_1 (Superoxide dismutase [Mn]); OSY39602.1 (Antibiotic biosynthesis monooxygenase); smtB (HTH-type transcriptional repressor SmtB); zur (Zinc uptake regulation protein); OSY39227.1 (Mitochondrial small ribosomal subunit Rsm22); OSY37952.1 (NUDIX domain protein); pksB_2 (Putative polyketide biosynthesis zinc-dependent hydrolase PksB); sdpR_5 (Transcriptional repressor SdpR); hoxN (High-affinity nickel transport protein); OSY36647.1 (Hypothetical protein); csoR_2 (Copper-sensing transcriptional repressor CsoR); baeB_3 (Putative polyketide biosynthesis zinc-dependent hydrolase BaeB); ygaP (Inner membrane protein YgaP); OSY36651.1 (Sulfite exporter TauE/SafE); moeZ_2 (Putative adenylyltransferase/sulfurtransferase MoeZ); OSY36653.1 (Hypothetical protein); mco_2 (Multicopper oxidase mco); moeZ_3 (Putative adenylyltransferase/sulfurtransferase MoeZ); arsR_2 (Arsenical resistance operon repressor); OSY34877.1 (Hypothetical protein); ArsB (Sodium Bile acid symporter family protein); OSY34728.1 (Hypothetical protein); arsC1_1 (Arsenate-mycothiol transferase ArsC1); arsC1_2 (Arsenate-mycothiol transferase ArsC1); czcO_3 (Putative oxidoreductase CzcO); arsC1_3 (Arsenate-mycothiol transferase ArsC1); OSY34634.1 (Sodium Bile acid symporter family protein)
Mixed, incl. Rhodanese Homology Domain, and Metallo-beta-lactamase superfamily: hchA_1 (Molecular chaperone Hsp31 and glyoxalase 3); pksB_1 (Putative polyketide biosynthesis zinc-dependent hydrolase PksB); truA (tRNA pseudouridine synthase A); sodA_1 (Superoxide dismutase [Mn]); OSY39227.1 (Mitochondrial small ribosomal subunit Rsm22); OSY37952.1 (NUDIX domain protein); pksB_2 (Putative polyketide biosynthesis zinc-dependent hydrolase PksB); hoxN (High-affinity nickel transport protein); OSY36647.1 (Hypothetical protein); csoR_2 (Copper-sensing transcriptional repressor CsoR); baeB_3 (Putative polyketide biosynthesis zinc-dependent hydrolase BaeB); ygaP (Inner membrane protein YgaP); OSY36651.1 (Sulfite exporter TauE/SafE); moeZ_2 (Putative adenylyltransferase/sulfurtransferase MoeZ); OSY36653.1 (Hypothetical protein); mco_2 (Multicopper oxidase mco); moeZ_3 (Putative adenylyltransferase/sulfurtransferase MoeZ)
Metal-sensitive transcriptional repressor, and Rhodanese Homology Domain: hchA_1 (Molecular chaperone Hsp31 and glyoxalase 3); csoR_2 (Copper-sensing transcriptional repressor CsoR); baeB_3 (Putative polyketide biosynthesis zinc-dependent hydrolase BaeB); ygaP (Inner membrane protein YgaP); OSY36651.1 (Sulfite exporter TauE/SafE)
Mixed, incl. Pentose and glucuronate interconversions, and 2Fe-2S: kduD_1 (2-dehydro-3-deoxy-D-gluconate 5-dehydrogenase); pobB_1 (Phenoxybenzoate dioxygenase subunit beta); OSY43332.1 (Putative NAD-dependent oxidoreductase); OSY43333.1 (Glucose 1-dehydrogenase); OSY43336.1 (Cytochrome P450 107B1); kduD_3 (2-dehydro-3-deoxy-D-gluconate 5-dehydrogenase); kduD_4 (2-dehydro-3-deoxy-D-gluconate 5-dehydrogenase)
Mixed, incl. tRNA pseudouridine synthesis, and Manganese/iron superoxide dismutase: truA (tRNA pseudouridine synthase A); sodA_1 (Superoxide dismutase [Mn]); OSY39227.1 (Mitochondrial small ribosomal subunit Rsm22); moeZ_2 (Putative adenylyltransferase/sulfurtransferase MoeZ); moeZ_3 (Putative adenylyltransferase/sulfurtransferase MoeZ)
Mixed, incl. Blockage of phagosome acidification, and ArsR-type transcription regulator, HTH motif: OSY39602.1 (Antibiotic biosynthesis monooxygenase); smtB (HTH-type transcriptional repressor SmtB); zur (Zinc uptake regulation protein); sdpR_5 (Transcriptional repressor SdpR); arsR_2 (Arsenical resistance operon repressor); OSY34877.1 (Hypothetical protein); ArsB (Sodium Bile acid symporter family protein); OSY34728.1 (Hypothetical protein); arsC1_1 (Arsenate-mycothiol transferase ArsC1); arsC1_2 (Arsenate-mycothiol transferase ArsC1); czcO_3 (Putative oxidoreductase CzcO); arsC1_3 (Arsenate-mycothiol transferase ArsC1); OSY34634.1 (Sodium Bile acid symporter family protein)
Blockage of phagosome acidification, and ArsR-type transcription regulator, HTH motif: sdpR_5 (Transcriptional repressor SdpR); ArsB (Sodium Bile acid symporter family protein); arsC1_1 (Arsenate-mycothiol transferase ArsC1); arsC1_2 (Arsenate-mycothiol transferase ArsC1); czcO_3 (Putative oxidoreductase CzcO)
Mixed, incl. ArsR-type transcription regulator, HTH motif, and Ferric-uptake regulator: OSY39602.1 (Antibiotic biosynthesis monooxygenase); smtB (HTH-type transcriptional repressor SmtB); zur (Zinc uptake regulation protein); arsR_2 (Arsenical resistance operon repressor); OSY34877.1 (Hypothetical protein)
Mixed, incl. Iron storage, and Protein lipoylation: hmuO (Heme oxygenase); bfr (Bacterioferritin); OSY40699.1 (Hypothetical protein); phsA (Phenoxazinone synthase); bfrB (Ferritin BfrB); OSY38757.1 (Hypothetical protein); dcyD_2 (D-cysteine desulfhydrase); OSY37441.1 (Hypothetical protein); OSY37444.1 (Epimerase family protein); puo (Putrescine oxidase); lipB (Octanoyltransferase); OSY37447.1 (Helix-turn-helix domain protein); lipA (Lipoyl synthase); copA_5 (Copper resistance protein A precursor)
Protein lipoylation, and Carotenoid metabolic process: OSY37444.1 (Epimerase family protein); puo (Putrescine oxidase); lipB (Octanoyltransferase); OSY37447.1 (Helix-turn-helix domain protein); lipA (Lipoyl synthase)
Mixed, incl. Iron storage, and Tetrapyrrole catabolic process: hmuO (Heme oxygenase); bfr (Bacterioferritin); bfrB (Ferritin BfrB); OSY38757.1 (Hypothetical protein); dcyD_2 (D-cysteine desulfhydrase); copA_5 (Copper resistance protein A precursor)
Mostly uncharacterized, incl. Bacterial PH domain, and Modulation by symbiont of host immune response: ftsH_1 (ATP-dependent zinc metalloprotease FtsH); OSY44002.1 (Hypothetical protein); OSY44197.1 (Hypothetical protein); OSY44241.1 (Hypothetical protein); ycgJ_1 (Putative methyltransferase YcgJ); OSY43549.1 (Putative acetyltransferase); OSY43550.1 (Glycogen synthase); OSY43551.1 (1,4-alpha-glucan branching enzyme); OSY43552.1 (Putative S-adenosylmethionine-dependent methyltransferase/MSMEI_2290); OSY43599.1 (Hypothetical protein); cfp6 (Low molecular weight protein antigen 6); OSY42470.1 (Hypothetical protein); OSY42484.1 (Hypothetical protein); OSY41723.1 (Hypothetical protein); OSY41457.1 (Hypothetical protein); OSY41541.1 (Hypothetical protein); lip1 (Lipase 1); OSY41059.1 (Hypothetical protein); sigD_2 (ECF RNA polymerase sigma factor SigD); rsdA (Anti-sigma-D factor RsdA); OSY41063.1 (Hypothetical protein); OSY41094.1 (Hypothetical protein); lpqB (Lipoprotein LpqB precursor); OSY40546.1 (Hypothetical protein); degU_9 (Transcriptional regulatory protein DegU); OSY39608.1 (Hypothetical protein); OSY39397.1 (Hypothetical protein); OSY39435.1 (Putative DNA-binding transcriptional regulator); OSY39446.1 (Hypothetical protein); OSY39291.1 (Hypothetical protein); acnR_1 (HTH-type transcriptional repressor AcnR); OSY39120.1 (Hypothetical protein); OSY38955.1 (Glucans biosynthesis protein); OSY38708.1 (Hypothetical protein); crgA (Cell division protein CrgA); OSY38733.1 (Hypothetical protein); OSY38734.1 (Hypothetical protein); OSY38750.1 (Hypothetical protein); OSY38762.1 (Hypothetical protein); OSY38559.1 (Hypothetical protein); OSY38261.1 (Hypothetical protein); OSY38285.1 (Hypothetical protein); OSY38091.1 (Hypothetical protein); OSY37950.1 (Hypothetical protein); OSY37964.1 (Hypothetical protein); OSY37979.1 (Hypothetical protein); OSY37565.1 (Possibl zinc metallo-peptidase); OSY37588.1 (GtrA-like protein); OSY37633.1 (Hypothetical protein); smc_6 (Chromosome partition protein Smc); OSY37304.1 (Hypothetical protein); OSY37308.1 (Hypothetical protein); OSY37309.1 (Acetyltransferase (GNAT) family protein); OSY37205.1 (Hypothetical protein); OSY36834.1 (Hypothetical protein); OSY36765.1 (Hypothetical protein); OSY36563.1 (Hypothetical protein); OSY36142.1 (Hypothetical protein); OSY35655.1 (Hypothetical protein)
Mostly uncharacterized, incl. Bacterial PH domain, and Modulation by symbiont of host immune response: ftsH_1 (ATP-dependent zinc metalloprotease FtsH); OSY44002.1 (Hypothetical protein); OSY44197.1 (Hypothetical protein); OSY44241.1 (Hypothetical protein); OSY43599.1 (Hypothetical protein); cfp6 (Low molecular weight protein antigen 6); OSY42470.1 (Hypothetical protein); OSY42484.1 (Hypothetical protein); OSY41723.1 (Hypothetical protein); OSY41457.1 (Hypothetical protein); OSY41541.1 (Hypothetical protein); lip1 (Lipase 1); sigD_2 (ECF RNA polymerase sigma factor SigD); rsdA (Anti-sigma-D factor RsdA); OSY41063.1 (Hypothetical protein); OSY41094.1 (Hypothetical protein); lpqB (Lipoprotein LpqB precursor); OSY40546.1 (Hypothetical protein); degU_9 (Transcriptional regulatory protein DegU); OSY39608.1 (Hypothetical protein); OSY39397.1 (Hypothetical protein); OSY39446.1 (Hypothetical protein); OSY39291.1 (Hypothetical protein); acnR_1 (HTH-type transcriptional repressor AcnR); OSY39120.1 (Hypothetical protein); OSY38955.1 (Glucans biosynthesis protein); OSY38708.1 (Hypothetical protein); crgA (Cell division protein CrgA); OSY38733.1 (Hypothetical protein); OSY38734.1 (Hypothetical protein); OSY38750.1 (Hypothetical protein); OSY38762.1 (Hypothetical protein); OSY38559.1 (Hypothetical protein); OSY38261.1 (Hypothetical protein); OSY38285.1 (Hypothetical protein); OSY38091.1 (Hypothetical protein); OSY37950.1 (Hypothetical protein); OSY37964.1 (Hypothetical protein); OSY37979.1 (Hypothetical protein); OSY37565.1 (Possibl zinc metallo-peptidase); OSY37633.1 (Hypothetical protein); smc_6 (Chromosome partition protein Smc); OSY37308.1 (Hypothetical protein); OSY37309.1 (Acetyltransferase (GNAT) family protein); OSY37205.1 (Hypothetical protein); OSY36834.1 (Hypothetical protein); OSY36765.1 (Hypothetical protein); OSY36563.1 (Hypothetical protein); OSY36142.1 (Hypothetical protein); OSY35655.1 (Hypothetical protein)
